# Sulfoquinovose metabolism - Silicimonas algicola
KEGG pathway salo00566
Organism: Silicimonas algicola (Prokaryotes > Bacteria > Alphaproteobacteria > Silicimonas)
Genes are placed on KEGG's reference pathway by orthology. The organism may not use every step.

Reactions
  UDP-glucose => UDP-6-sulfoquinovose. UDP-glucose + Sulfite <=> UDP-6-sulfoquinovose + H2O (R05775, EC 3.13.1.1). Catalysed by UDP-sulfoquinovose synthase: EF888_18185.
  (2R)-3-Sulfolactate <=> 3-Sulfopyruvate. (2R)-3-Sulfolactate + NAD+ <=> 3-Sulfopyruvate + NADH + H+ (R07136, EC 1.1.1.37). Catalysed by malate dehydrogenase: mdh (EF888_18580).

Other genes on the map
  EF888_11995: flavin reductase [K28637; EC 1.5.1.42]
